Methane metabolism in Lelliottia amnigena
Subsystem of Lelliottia_amnigena_S34_bc34__testmultiplegenomes_RAST_fbamodel_SEED_model (TheMEMOLab/SalmonMicrobialGenomeAtlas_SMGA), a genome-scale metabolic model of Lelliottia amnigena. It holds 7 reactions and 13 genes.
The model file names no subsystems; reactions are grouped by the subsystem or pathway that their identifiers have in BiGG, VMH, KEGG or MetaCyc, so a group may be only a fragment of its pathway.

reaction | equation | compartment | EC | gene rule | PMID
Hydrogen Coenzyme F420 oxidoreductase | Coenzyme F420 + H2 ⇌ Reduced coenzyme F420 | cytosol_0 | 1.12.98.1 | Lelliottia_amnigena_S34_bc34__testmultiplegenomes.RAST.CDS.1180 or Lelliottia_amnigena_S34_bc34__testmultiplegenomes.RAST.CDS.3207 or Lelliottia_amnigena_S34_bc34__testmultiplegenomes.RAST.CDS.3208 | -
ATP:D-fructose-6-phosphate 1-phosphotransferase | ATP + D-fructose-6-phosphate → ADP + H+ + D-fructose-1,6-bisphosphate | cytosol_0 | 2.7.1.11 | (Lelliottia_amnigena_S34_bc34__testmultiplegenomes.RAST.CDS.1000 or Lelliottia_amnigena_S34_bc34__testmultiplegenomes.RAST.CDS.1001) or Lelliottia_amnigena_S34_bc34__testmultiplegenomes.RAST.CDS.4696 | -
D-Fructose-1,6-bisphosphate 1-phosphohydrolase | H2O + D-fructose-1,6-bisphosphate → Phosphate + D-fructose-6-phosphate | cytosol_0 | 3.1.3.11 | Lelliottia_amnigena_S34_bc34__testmultiplegenomes.RAST.CDS.5382 or Lelliottia_amnigena_S34_bc34__testmultiplegenomes.RAST.CDS.4688 | -
D fructose 1 6 bisphosphate D glyceraldehyde 3 phosphate lyase glycerone phosphate forming | D-fructose-1,6-bisphosphate ⇌ Glycerone-phosphate + Glyceraldehyde3-phosphate | cytosol_0 | 4.1.2.13 | (Lelliottia_amnigena_S34_bc34__testmultiplegenomes.RAST.CDS.3737 or Lelliottia_amnigena_S34_bc34__testmultiplegenomes.RAST.CDS.3738) or Lelliottia_amnigena_S34_bc34__testmultiplegenomes.RAST.CDS.2802 | -
S-(hydroxymethyl)glutathione dehydrogenase | NAD + S-(Hydroxymethyl)glutathione ⇌ NADH + H+ + S-Formylglutathione | cytosol_0 | 1.-.-.-, 1.1.1.284 | Lelliottia_amnigena_S34_bc34__testmultiplegenomes.RAST.CDS.1497 | -
S-Formylglutathione hydrolase | H2O + S-Formylglutathione ⇌ GSH + Formate + H+ | cytosol_0 | 3.1.2.12 | Lelliottia_amnigena_S34_bc34__testmultiplegenomes.RAST.CDS.2863 | -
S-(hydroxymethyl)glutathione synthase | GSH + Formaldehyde ⇌ S-(Hydroxymethyl)glutathione | cytosol_0 | 4.4.1.22 | unknown gene | -

Genes: Lelliottia_amnigena_S34_bc34__testmultiplegenomes.RAST.CDS.1000, Lelliottia_amnigena_S34_bc34__testmultiplegenomes.RAST.CDS.1001, Lelliottia_amnigena_S34_bc34__testmultiplegenomes.RAST.CDS.4696, Lelliottia_amnigena_S34_bc34__testmultiplegenomes.RAST.CDS.5382, Lelliottia_amnigena_S34_bc34__testmultiplegenomes.RAST.CDS.4688, Lelliottia_amnigena_S34_bc34__testmultiplegenomes.RAST.CDS.3737, Lelliottia_amnigena_S34_bc34__testmultiplegenomes.RAST.CDS.3738, Lelliottia_amnigena_S34_bc34__testmultiplegenomes.RAST.CDS.2802, Lelliottia_amnigena_S34_bc34__testmultiplegenomes.RAST.CDS.1180, Lelliottia_amnigena_S34_bc34__testmultiplegenomes.RAST.CDS.3207, Lelliottia_amnigena_S34_bc34__testmultiplegenomes.RAST.CDS.3208, Lelliottia_amnigena_S34_bc34__testmultiplegenomes.RAST.CDS.1497, Lelliottia_amnigena_S34_bc34__testmultiplegenomes.RAST.CDS.2863